LPS lipid A biosynthesis in Mesoflavibacter zeaxanthinifaciens subsp. sabulilitoris

Class: Bacterial outer membrane biogenesis. Proteins placed by automatic annotation (unreviewed entries).

Member: UDP-3-O-(3-hydroxymyristoyl)glucosamine N-acyltransferase (EC 2.3.1.191). Genes: lpxD (C7H61_05375, A0A2T1NGL5)
  a UDP-3-O-[(3R)-3-hydroxyacyl]-alpha-D-glucosamine + a (3R)-hydroxyacyl-[ACP] = a UDP-2-N,3-O-bis[(3R)-3-hydroxyacyl]-alpha-D-glucosamine + holo-[ACP] + H(+) [RHEA:53836]
